EMBL GEMs Myxococcus fulvus HW 1: Cysteine Metabolism
Organism: Myxococcus fulvus HW 1
15 reactions and 27 genes.
The model file names no subsystems; reactions are grouped by the subsystem or pathway that their identifiers have in BiGG, VMH, KEGG or MetaCyc, so a group may be only a fragment of its pathway.

reaction | equation | compartment | EC | gene rule | PMID
Alanyl aminopeptidase (cys-gly) | Cys-Gly + H2O -> L-Cysteine + Glycine | cytosol | 3.4.13.18 | WP_013937538.1 or WP_013941517.1 or WP_013941551.1 or WP_013941692.1 | -
Cysteine synthase  Thiosulfate | O-Acetyl-L-serine + Reduced thioredoxin + Thiosulfate <-> Acetate + L-Cysteine + H+ + Sulfite + Oxidized thioredoxin | cytosol | 2.5.1.47, 2.5.1.49, 4.2.99.8 | WP_013935284.1 | -
Cysteine Desulfhydrase | L-Cysteine + H2O -> Hydrogen sulfide + Ammonium + Pyruvate | cytosol | 4.4.1.8 | WP_013938563.1 or WP_013938632.1 | -
Cysteine synthase | O-Acetyl-L-serine + Hydrogen sulfide -> Acetate + L-Cysteine + H+ | cytosol | 2.5.1.65 | WP_013935284.1 or WP_013940780.1 or WP_043710919.1 | -
Cysteine desulfurase | L-Cysteine -> L-Alanine + Sulfur | cytosol | - | WP_013941551.1 | -
Cysteine synthase | O-Acetyl-L-serine + Hydrogen sulfide -> Acetate + L-Cysteine | cytosol | 2.5.1.47, 2.5.1.65 | WP_013935284.1 | -
Sulfite reductase  NADPH2 | 5 H+ + 3 NADPH + Sulfite -> 3 H2O + Hydrogen sulfide + 3 NADP+ | cytosol | 1.8.1.2 | WP_013938917.1 and WP_013938918.1 | -
Sulfate adenyltransferase | ATP + GTP + H2O + Sulfate -> Adenosine 5'-phosphosulfate + GDP + Phosphate + Diphosphate | cytosol | 2.7.7.4 | WP_013939874.1 or (WP_013938316.1 and WP_013938920.1) or (WP_013938919.1 and WP_013938920.1) | -
Adenylyl-sulfate kinase | Adenosine 5'-phosphosulfate + ATP -> ADP + H+ + 3'-Phosphoadenylyl sulfate | cytosol | 2.7.1.25 | WP_013935806.1 or WP_013940039.1 | -
Phosphoadenylyl-sulfate reductase (thioredoxin) | 3'-Phosphoadenylyl sulfate + Reduced thioredoxin -> 2 H+ + Adenosine 3',5'-bisphosphate + Sulfite + Oxidized thioredoxin | cytosol | 1.8.4.8 | WP_013937901.1 or WP_043710653.1 | -
3',5'-bisphosphate nucleotidase | H2O + Adenosine 3',5'-bisphosphate -> AMP + Phosphate | cytosol | 3.1.3.7 | WP_013938952.1 or WP_013941053.1 | -
Phosphoadenylyl-sulfate reductase (glutaredoxin) | Glutaredoxin (reduced) + 3'-Phosphoadenylyl sulfate -> Glutaredoxin (oxidized) + 2 H+ + Adenosine 3',5'-bisphosphate + Sulfite | cytosol | 1.8.4.8 | WP_013938621.1 | -
Serine O-acetyltransferase | Acetyl-CoA + L-Serine <-> O-Acetyl-L-serine + CoA | cytosol | 2.3.1.30 | WP_013935283.1 or WP_013936895.1 or WP_043711099.1 | -
O-acetyl-L-serine sulfhydrylase | O-Acetyl-L-serine + Thiosulfate -> Acetate + S-Sulfo-L-cysteine | cytosol | 2.5.1.47 | WP_013935284.1 or WP_013939023.1 or WP_043709216.1 | -
S-sulfo-L-cysteine sulfite lyase | 2 Reduced glutathione + S-Sulfo-L-cysteine -> L-Cysteine + Oxidized glutathione + H+ + Sulfite | cytosol | - | - | -